Glutathione biosynthesis in Comamonas piscis

Class: Sulfur metabolism. Proteins placed by automatic annotation (unreviewed entries).

Sub-pathway: glutathione from L-cysteine and L-glutamate
Step 1 of 2: glutamate--cysteine ligase (EC 6.3.2.2). Genes: gshA (HS961_17555, A0A7G5EKG6)
  L-cysteine + L-glutamate + ATP = gamma-L-glutamyl-L-cysteine + ADP + phosphate + H(+) [RHEA:13285]
Step 2 of 2: glutathione synthase (EC 6.3.2.3). Genes: gshB (HS961_00025, A0A7G5EBH6)
  gamma-L-glutamyl-L-cysteine + glycine + ATP = glutathione + ADP + phosphate + H(+) [RHEA:13557]
